Organism: Thiomonas intermedia ATCC 15466, genome GCF_002028405.1 (Betaproteobacteria); 11 of 14 orthologous groups of one pathway present.

- GlnS, Glutamyl-tRNA synthetase (COG0008; EC 6.1.1.17): BVH73_RS10550 (WP_154048473.1, 302 aa), BVH73_RS11730 (WP_079420567.1, 469 aa), BVH73_RS12375 (WP_079419100.1, 589 aa)
- HemA, Glutamyl-tRNA reductase (COG0373; EC 1.2.1.70): BVH73_RS10310 (WP_079418401.1, 435 aa)
- HemL, Glutamate-1-semialdehyde aminotransferase (COG0001; EC 5.4.3.8): BVH73_RS02210 (WP_245800387.1, 2474 aa), BVH73_RS09465 (WP_079418099.1, 454 aa), BVH73_RS10775 (WP_079418551.1, 429 aa)
- HemB, Delta-aminolevulinic acid dehydratase (porphobilinogen synthase) (COG0113; EC 4.2.1.24): BVH73_RS05970 (WP_079416987.1, 337 aa)
- HemC, Porphobilinogen deaminase (COG0181; EC 2.5.1.61): BVH73_RS01335 (WP_079415426.1, 318 aa)
- HemD, Uroporphyrinogen-III synthase (COG1587; EC 4.2.1.75): BVH73_RS01330 (WP_079415424.1, 280 aa)
- HemE, Uroporphyrinogen-III decarboxylase (COG0407; EC 4.1.1.37): BVH73_RS07885 (WP_079417598.1, 364 aa)
- HemF, Coproporphyrinogen III oxidase, oxygen-dependent (COG0408; EC 1.3.3.3): BVH73_RS11530 (WP_079418815.1, 304 aa)
- HemN, Coproporphyrinogen III oxidase, SAM-dependent (COG0635; EC 1.3.98.3): BVH73_RS02525 (WP_218919062.1, 389 aa), BVH73_RS08110 (WP_245800293.1, 466 aa)
- HemJ, Protoporphyrinogen oxidase HemJ (COG1981; EC 1.3.99.-): BVH73_RS02760 (WP_079415875.1, 141 aa), BVH73_RS05965 (WP_079416985.1, 145 aa)
- HemH, Protoheme ferro-lyase (ferrochelatase) (COG0276; EC 4.99.1.1): BVH73_RS13965 (WP_079419644.1, 370 aa)
Not found in this genome: FldA (COG0716), HemY (COG1232), CysG2 (COG1648)

Pathway or system: Heme biosynthesis.
